Coenzyme A biosynthesis in Pseudoxanthomonas suwonensis

Class: Cofactor biosynthesis. Proteins placed by automatic annotation (unreviewed entries).

Sub-pathway: CoA from (R)-pantothenate
Step 1 of 5: pantothenate kinase (EC 2.7.1.33). Genes: coaX (WQ53_10750, A0A0E3UNQ3)
  (R)-pantothenate + ATP = (R)-4'-phosphopantothenate + ADP + H(+) [RHEA:16373]
Step 3 of 5: phosphopantothenoylcysteine decarboxylase (EC 4.1.1.36); phosphopantothenate--cysteine ligase (CTP) (EC 6.3.2.5). Genes: coaBC (WQ53_07075, A0A0E3Z3R0)
  N-[(R)-4-phosphopantothenoyl]-L-cysteine + H(+) = (R)-4'-phosphopantetheine + CO2 [RHEA:16793]
  (R)-4'-phosphopantothenate + L-cysteine + CTP = N-[(R)-4-phosphopantothenoyl]-L-cysteine + CMP + diphosphate + H(+) [RHEA:19397]
Step 4 of 5: pantetheine-phosphate adenylyltransferase (EC 2.7.7.3). Genes: coaD (WQ53_13865, A0A0E3Z2X4)
  (R)-4'-phosphopantetheine + ATP + H(+) = 3'-dephospho-CoA + diphosphate [RHEA:19801]
Step 5 of 5: dephospho-CoA kinase (EC 2.7.1.24). Genes: coaE (WQ53_11565, A0A0E3Z1T3)
  3'-dephospho-CoA + ATP = ADP + CoA + H(+) [RHEA:18245]
